# Proline Metabolism (SMP0632109)

Organism: Pseudomonas aeruginosa
Category: Metabolite Pathway / Metabolic
Propagated by homology from SMP0000815

## Summary
The creation of L-proline in E. coli starts with L-glutamic acid being phosphorylated through an ATP driven glutamate 5-kinase resulting in a L-glutamic acid 5-phosphate. This compound is then reduced through an NADPH driven gamma glutamyl phosphate reductase resulting in the release of a phosphate, an NADP and a L-glutamic gamma-semialdehyde. L-glutamic gamma-semialdehyde is dehydrated spontaneously, resulting in a release of water,hydrogen ion and 1-Pyrroline-5-carboxylic acid. The latter compound is reduced by an NADPH driven pyrroline-5-carboxylate reductase which is then reduced to L-proline. L-proline works as a repressor of the pyrroline-5-carboxylate reductase enzyme and glutamate 5-kinase. Three genetic loci, proA, proB and proC control the biosynthesis of L-proline in E. coli.The pathway begins with a reaction that is catalyzed by γ-glutamyl kinase, which is encoded by proB. Next, NADPH-dependent reduction of γ-glutamyl phosphate to glutamate-5-semialdehyde, occurs through catalyzation by glutamate-5-semialdehyde dehydrogenase, encoded by proA. Following this, both enzymes join together in a multimeric bi-functional enzyme complex called γ-glutamyl kinase-GP-reductase multienzyme complex. This formation is thought to protect the highly labile glutamyl phosphate from the antagonistic nucleophilic and aqueous environment found in the cell. Finally, NADPH-dependent pyrroline-5-carboxylate reductase encoded by proC catalyzes the reduction of pyrroline 5-carboxylate into L-proline. Proline is metabolized in E. coli by returning to the form of L-glutamate, which is then degraded to α-ketoglutarate,which serves as an intermediary of the TCA cycle. Interestingly enough, L-glutamate, the obligate intermediate of the proline degradation pathway, is not able to serve as an outright source of carbon and energy for E. coli, because the rate at which glutamate transport supplies exogenous glutamate is not adequate. The process by which proline is turned into L-glutamate starts with L-proline interacting with ubiquinone through a bifunctional protein putA resulting in an ubiquinol, a hydrogen ion and a 1-pyrroline-5-carboxylic acid. The latter compound is then hydrated spontaneously resulting in a L-glutamic gamma-semialdehyde. This compound is then processed by interacting with water through an NAD driven bifunctional protein putA resulting in a hydrogen ion, NADH and L-glutamic acid.

## Reactions among these elements
1. L-Glutamic γ-semialdehyde <=> 1-Pyrroline-5-carboxylic acid
2. 1-Pyrroline-5-carboxylic acid + Hydrogen Ion + NADPH => NADP + L-Proline; enzyme: pyrroline-5-carboxylate reductase, Pyrroline-5-carboxylate reductase

## Proteins
Gamma-glutamyl phosphate reductase (proA, Q9HX20); Pyrroline-5-carboxylate reductase (proC, P22008); Glutamate 5-kinase; ABC transporter; Amino ABC transporter, permease, 3-TM region, His/Glu/Gln/Arg/opine family domain protein

## Genes in the diagram
DT376_21515, proB, gltL, CSB93_5353, CSB93_5352, GNQ48_02825

## Compounds and other labels in the diagram
1-Pyrroline-5-carboxylic acid; ABC Transporter; Adenosine diphosphate; Adenosine triphosphate; Hydrogen Ion;  L-Glutamate; L-Glutamic acid; L-Glutamic acid 5-phosphate; L-Glutamic γ-semialdehyde; L-Proline; NAD; NADH; NADP; NADPH; Phosphate; Protein; Ubiquinol-1; Ubiquinone-1; Water